L-methionine biosynthesis via de novo pathway in Amycolatopsis sulphurea

Class: Amino-acid biosynthesis. Proteins placed by automatic annotation (unreviewed entries).

Sub-pathway: L-homoserine from L-aspartate
Step 1 of 3: aspartate kinase (EC 2.7.2.4). Genes: ATK36_3837 (A0A2A9FE66)
  L-aspartate + ATP = 4-phospho-L-aspartate + ADP [RHEA:23776]
Step 2 of 3: aspartate-semialdehyde dehydrogenase (EC 1.2.1.11). Genes: asd (ATK36_3838, A0A2A9FE04)
  L-aspartate 4-semialdehyde + phosphate + NADP(+) = 4-phospho-L-aspartate + NADPH + H(+) [RHEA:24284]
Step 3 of 3: homoserine dehydrogenase (EC 1.1.1.3). Genes: ATK36_4875 (A0A2A9FG18)
  L-homoserine + NAD(+) = L-aspartate 4-semialdehyde + NADH + H(+) [RHEA:15757]
  L-homoserine + NADP(+) = L-aspartate 4-semialdehyde + NADPH + H(+) [RHEA:15761]

Sub-pathway: L-methionine from L-homocysteine (MetE route)
Step 1 of 1: 5-methyltetrahydropteroyltriglutamate--homocysteine S-methyltransferase (EC 2.1.1.14). Genes: metE (ATK36_0240, A0A2A9G1P8)
  5-methyltetrahydropteroyltri-L-glutamate + L-homocysteine = tetrahydropteroyltri-L-glutamate + L-methionine [RHEA:21196]

Sub-pathway: L-methionine from L-homocysteine (MetH route)
Step 1 of 1: methionine synthase (EC 2.1.1.13). Genes: ATK36_0313 (A0A2A9G051)
  (6S)-5-methyl-5,6,7,8-tetrahydrofolate + L-homocysteine = (6S)-5,6,7,8-tetrahydrofolate + L-methionine [RHEA:11172]

Sub-pathway: O-acetyl-L-homoserine from L-homoserine
Step 1 of 1: homoserine O-acetyltransferase (EC 2.3.1.31). Genes: metXA (ATK36_4717, A0A2A9FGK6)
  L-homoserine + acetyl-CoA = O-acetyl-L-homoserine + CoA [RHEA:13701]
